DNA replication in Blastomonas ursincola

Class: Genetic information processing. Proteins placed by automatic annotation (unreviewed entries).

Member: ribonucleoside-diphosphate reductase (EC 1.17.4.1). Genes: FG486_08855 (A0A7V8RDK2), FG486_08850 (A0A7V8RDV2)
  a 2'-deoxyribonucleoside 5'-diphosphate + [thioredoxin]-disulfide + H2O = a ribonucleoside 5'-diphosphate + [thioredoxin]-dithiol [RHEA:23252]
